D-ribose degradation in Phytomonospora endophytica

Class: Carbohydrate metabolism. Proteins placed by automatic annotation (unreviewed entries).

Sub-pathway: D-ribose 5-phosphate from beta-D-ribopyranose
Step 2 of 2: ribokinase (EC 2.7.1.15). Genes: rbsK (HNR73_002888, A0A841FGP0)
  D-ribose + ATP = D-ribose 5-phosphate + ADP + H(+) [RHEA:13697]
